Acetoin degradation in Kribbella sindirgiensis

Class: Ketone degradation. Proteins placed by automatic annotation (unreviewed entries).

Other members. Genes: E0H50_11480 (A0A4R0J7B6)
